Organism: Maribacter litoralis. Proteins placed by automatic annotation (unreviewed entries).

Sub-pathway: CTP from cytidine
Step 1 of 3: uridine/cytidine kinase (EC 2.7.1.48). Genes: udk (MARI151_50364, A0A653V3X7)
  uridine + ATP = UMP + ADP + H(+) [RHEA:16825]
  cytidine + ATP = CMP + ADP + H(+) [RHEA:24674]

Pathway: CTP biosynthesis via salvage pathway (pyrimidine metabolism) in Maribacter litoralis.
